AGORA2 Escherichia albertii EC06 170: Phenylalanine metabolism
Organism: Escherichia albertii EC06 170
11 reactions and 16 genes.

1. 3-deoxy-D-arabino-heptulosonate 7-phosphate synthetase (DDPA), EC 4.1.2.15
   D-Erythrose 4-phosphate + H2O + Phosphoenolpyruvate → 2-Dehydro-3-deoxy-D-arabino-heptonate 7-phosphate + phosphate  (cytosol)
   Genes: unknown genes and (Escherichia_albertii_EC06_170__.RAST.CDS.744 or Escherichia_albertii_EC06_170__.RAST.CDS.2653 or Escherichia_albertii_EC06_170__.RAST.CDS.1675)

2. 3-dehydroquinate synthase (DHQS), EC 4.2.3.4
   2-Dehydro-3-deoxy-D-arabino-heptonate 7-phosphate → 3-Dehydroquinate + phosphate  (cytosol)
   Genes: Escherichia_albertii_EC06_170__.RAST.CDS.3411

3. 3-dehydroquinate dehydratase, irreversible (DHQTi), EC 4.2.1.10
   3-Dehydroquinate → 3-Dehydroshikimate + H2O  (cytosol)
   Genes: Escherichia_albertii_EC06_170__.RAST.CDS.1664

4. shikimate dehydrogenase (SHK3Dr), EC 1.1.1.25
   3-Dehydroshikimate + H+ + NADPH ⇌ NADP+ + Shikimate  (cytosol)
   Genes: Escherichia_albertii_EC06_170__.RAST.CDS.3322 or Escherichia_albertii_EC06_170__.RAST.CDS.1663 or Escherichia_albertii_EC06_170__.RAST.CDS.4066

5. shikimate kinase (SHKK), EC 2.7.1.71
   ATP + Shikimate → ADP + H+ + Shikimate 5-phosphate  (cytosol)
   Genes: Escherichia_albertii_EC06_170__.RAST.CDS.3412 or Escherichia_albertii_EC06_170__.RAST.CDS.405

6. 3-phosphoshikimate 1-carboxyvinyltransferase (PSCVT), EC 2.5.1.19
   Phosphoenolpyruvate + Shikimate 5-phosphate ⇌ 5-O-(1-Carboxyvinyl)-3-phosphoshikimate + phosphate  (cytosol)
   Genes: Escherichia_albertii_EC06_170__.RAST.CDS.964

7. chorismate synthase (CHORS), EC 4.2.3.5
   5-O-(1-Carboxyvinyl)-3-phosphoshikimate → chorismate + phosphate  (cytosol)
   Genes: Escherichia_albertii_EC06_170__.RAST.CDS.2417

8. L-arogenate:2-oxoglutarate aminotransferase (LARGNAT), EC 2.6.1.57
   L-Arogenate + Oxaloacetate ⇌ L-aspartate + Prephenate  (cytosol)
   Genes: Escherichia_albertii_EC06_170__.RAST.CDS.4169

9. prephenate dehydratase (PPNDH), EC 4.2.1.51
   H+ + Prephenate → CO2 + H2O + keto-phenylpyruvate  (cytosol)
   Genes: Escherichia_albertii_EC06_170__.RAST.CDS.2651

10. Phenylalanine Transaminase (PHETA1), EC 2.6.1.1, 2.6.1.42, 2.6.1.5, 2.6.1.57, 2.6.1.58, 2.6.1.9
   2-Oxoglutarate + L-phenylalanine ⇌ L-glutamate + keto-phenylpyruvate  (cytosol)
   Genes: Escherichia_albertii_EC06_170__.RAST.CDS.4169 or (Escherichia_albertii_EC06_170__.RAST.CDS.2061 and unknown gene)

11. Phenylpyruvate:Oxygen Oxidoreductase (Hydroxylating, Decarboxylating) (PPOR), EC 1.13.11.27
   O2 + keto-phenylpyruvate → 2-Hydroxyphenylacetate + CO2  (cytosol)
   Genes: Escherichia_albertii_EC06_170__.RAST.CDS.4357